One subsystem of Gut microbiome atlas model msp_0515, a genome-scale metabolic model of unclassified Clostridium (metagenomic species pangenome msp_0515): 15 reactions.
The model file names no subsystems; reactions are grouped by the subsystem or pathway that their identifiers have in BiGG, VMH, KEGG or MetaCyc, so a group may be only a fragment of its pathway.

1. NAD+ phosphohydrolase, EC 3.6.1.22, 3.6.1.9
   H2O + NAD → AMP + Nicotinamide ribonucleotide  (cytosol)

2. ATP:nicotinamide-nucleotide adenylyltransferase, EC 2.7.7.1, 2.7.7.18
   ATP + Nicotinamide ribonucleotide ⇌ NAD + PPi  (cytosol)

3. Nicotinamide-D-ribonucleotide amidohydrolase, EC 3.5.1.42
   H2O + Nicotinamide ribonucleotide → NH3 + Nicotinate ribonucleotide  (cytosol)

4. Nicotinate D-ribonucleotide:pyrophosphate phosphoribosyltransferase, EC 2.4.2.11
   PPi + Nicotinate ribonucleotide ⇌ H+ + PRPP + Niacin  (cytosol)

5. Nicotinate D-ribonucleoside:orthophosphate ribosyltransferase, EC 2.4.2.1
   Phosphate + Nicotinate D-ribonucleoside ⇌ Niacin + Ribose 1-phosphate  (cytosol)

6. N-Ribosylnicotinamide:orthophosphate ribosyltransferase, EC 2.4.2.1
   Phosphate + N-Ribosylnicotinamide ⇌ Nicotinamide + Ribose 1-phosphate  (cytosol)

7. Nicotinamide amidohydrolase, EC 3.5.1.19
   H2O + Nicotinamide → NH3 + Niacin  (cytosol)

8. ATP:nicotinamide-nucleotide adenylyltransferase, EC 2.7.7.1, 2.7.7.18
   ATP + Nicotinate ribonucleotide ⇌ PPi + Deamido-NAD  (cytosol)

9. Deamido-NAD+:L-glutamine amido-ligase (AMP-forming), EC 6.3.5.1
   H2O + ATP + L-Glutamine + Deamido-NAD → NAD + PPi + AMP + L-Glutamate  (cytosol)

10. Deamino-NAD+ nucleotidohydrolase, EC 3.6.1.9, 3.6.1.22
   H2O + Deamido-NAD → AMP + Nicotinate ribonucleotide  (cytosol)

11. Nicotinate D-ribonucleotide phosphohydrolase, EC 3.1.3.5
   H2O + Nicotinate ribonucleotide → Phosphate + H+ + Nicotinate D-ribonucleoside  (cytosol)

12. Nicotinamide ribonucleotide phosphohydrolase, EC 3.1.3.5
   H2O + Nicotinamide ribonucleotide → Phosphate + H+ + N-Ribosylnicotinamide  (cytosol)

13. ATP:NAD+ 2'-phosphotransferase, EC 2.7.1.23
   ATP + NAD → NADP + ADP  (cytosol)

14. 2,3-Dimethylmalate hydro-lyase, EC 4.2.1.85
   2,3-Dimethylmalate ⇌ H2O + Dimethylmaleic acid  (cytosol)

15. Pyrazinamidase, EC 3.5.1.-
   H2O + Maleamate → NH3 + Maleate  (cytosol)

Subsystem: Nicotinate and nicotinamide metabolism